alpha-Linolenic acid metabolism - Salinivibrio sp. YCSC6
KEGG pathway saly00592
Organism: Salinivibrio sp. YCSC6 (Prokaryotes > Bacteria > other Gammaproteobacteria > Salinivibrio)
Genes are placed on KEGG's reference pathway by orthology. The organism may not use every step.
Class: Metabolism > Lipid metabolism

Reactions:
- 3-Oxo-OPC8-CoA => OPC6-CoA. OPC6-CoA + Acetyl-CoA <=> CoA + 3-Oxo-OPC8-CoA (R07891, EC 2.3.1.16). Catalysed by acetyl-CoA acyltransferase: fadI (E8E00_03265), fadA (E8E00_00080).
- 3-Oxo-OPC6-CoA => OPC4-CoA. OPC4-CoA + Acetyl-CoA <=> CoA + 3-Oxo-OPC6-CoA (R07895, EC 2.3.1.16). Catalysed by acetyl-CoA acyltransferase: fadI, fadA.
- 3-Oxo-OPC4-CoA => (+)-7-Isojasmonic acid CoA. (+)-7-Isojasmonic acid CoA + Acetyl-CoA <=> CoA + 3-Oxo-OPC4-CoA (R07899, EC 2.3.1.16). Catalysed by acetyl-CoA acyltransferase: fadI, fadA.
